Cell cycle organisation > cytokinesis > cell-plate formation > cell plate maturation factor (AIR9)
Durio zibethinus, MapMan bin assignment (PLAZA 5.0)

Identifier: 13.4.2.5
Parent bin: Cell cycle organisation > cytokinesis > cell-plate formation

Genes assigned to this bin (2):
- Duzib052G1035
- Duzib132G0425
